Organism: Saccharum spontaneum
Source: MapMan bin assignment (PLAZA 5.0)

Genes assigned to this bin (6):
Sspon.02G0009830-1A, Sspon.02G0009830-2C, Sspon.02G0009850-1A, Sspon.02G0009850-1P, Sspon.02G0009850-2B, Sspon.02G0009850-3D

MapMan bin: Protein translocation > endoplasmic reticulum > GET post-translational insertion system > component GET3
Identifier: 23.3.2.1
Parent bin: Protein translocation > endoplasmic reticulum > GET post-translational insertion system
